Organism: Mycolicibacterium frederiksbergense. Proteins placed by automatic annotation (unreviewed entries).

Sub-pathway: (R)-pantoate from 3-methyl-2-oxobutanoate
Step 1 of 2: 3-methyl-2-oxobutanoate hydroxymethyltransferase (EC 2.1.2.11). Genes: panB (EXE63_26600, A0A6H0S8X8)
  (6R)-5,10-methylene-5,6,7,8-tetrahydrofolate + 3-methyl-2-oxobutanoate + H2O = 2-dehydropantoate + (6S)-5,6,7,8-tetrahydrofolate [RHEA:11824]
Step 2 of 2: 2-dehydropantoate 2-reductase (EC 1.1.1.169). Genes: EXE63_02295 (A0A6H0RXC8), EXE63_06645 (A0A6H0RZH6)
  (R)-pantoate + NADP(+) = 2-dehydropantoate + NADPH + H(+) [RHEA:16233]

Sub-pathway: beta-alanine from L-aspartate
Step 1 of 1: aspartate 1-decarboxylase (EC 4.1.1.11). Genes: panD (EXE63_18420, A0A6H0S645)
  L-aspartate + H(+) = beta-alanine + CO2 [RHEA:19497]

Sub-pathway: (R)-pantothenate from (R)-pantoate and beta-alanine
Step 1 of 1: pantoate--beta-alanine ligase (AMP-forming) (EC 6.3.2.1). Genes: panC (EXE63_18415, A0A6H0S870)
  (R)-pantoate + beta-alanine + ATP = (R)-pantothenate + AMP + diphosphate + H(+) [RHEA:10912]

Pathway: (R)-pantothenate biosynthesis (cofactor biosynthesis) in Mycolicibacterium frederiksbergense.
